Organism: Janibacter limosus. Proteins placed by automatic annotation (unreviewed entries).

Other members. Genes: EXU32_12315 (A0A4P6MTJ7)

Pathway: malonyl-CoA biosynthesis (lipid metabolism) in Janibacter limosus.
